Mureine biosynthesis in Bacteroides thetaiotaomicron VPI-5482

Genome GCF_000011065.1 (Bacteroidota); 11 of 11 orthologous groups present.

- MurA, UDP-N-acetylglucosamine enolpyruvyl transferase (COG0766; EC 2.5.1.7): BT_RS10155 (WP_011108085.1, 434 aa)
  phosphoenolpyruvate + UDP-N-acetyl-alpha-D-glucosamine = UDP-N-acetyl-3-O-(1-carboxyvinyl)-alpha-D-glucosamine + phosphate
- MurB, UDP-N-acetylmuramate dehydrogenase (COG0812; 1.3.1.98): BT_RS06925 (WP_008764915.1, 331 aa)
  UDP-N-acetyl-alpha-D-muramate + NADP(+) = UDP-N-acetyl-3-O-(1-carboxyvinyl)-alpha-D-glucosamine + NADPH + H(+)
- MurC, UDP-N-acetylmuramate-alanine ligase (COG0773; EC 6.3.2.8): BT_RS17445 (WP_008763710.1, 467 aa)
  UDP-N-acetyl-alpha-D-muramate + L-alanine + ATP = UDP-N-acetyl-alpha-D-muramoyl-L-alanine + ADP + phosphate + H(+)
- MurD, UDP-N-acetylmuramoylalanine-D-glutamate ligase (COG0771; EC 6.3.2.9): BT_RS17460 (WP_008763714.1, 444 aa)
  UDP-N-acetyl-alpha-D-muramoyl-L-alanine + D-glutamate + ATP = UDP-N-acetyl-alpha-D-muramoyl-L-alanyl-D-glutamate + ADP + phosphate + H(+)
- MurE, UDP-N-acetylmuramyl tripeptide synthase (COG0769; EC 6.3.2.13): BT_RS17470 (WP_011108839.1, 482 aa)
  UDP-N-acetyl-alpha-D-muramoyl-L-alanyl-D-glutamate + meso-2,6-diaminopimelate + ATP = UDP-N-acetyl-alpha-D-muramoyl-L-alanyl-gamma-D-glutamyl-meso-2,6-diaminopimelate + ADP + phosphate + H(+)
- MurF, UDP-N-acetylmuramyl pentapeptide synthase (COG0770; EC 6.3.2.10): BT_RS18385 (WP_011108918.1, 432 aa), BT_RS20700 (WP_008760984.1, 849 aa)
  UDP-N-acetyl-alpha-D-muramoyl-L-alanyl-gamma-D-glutamyl-L-lysine + D-alanyl-D-alanine + ATP = UDP-N-acetyl-alpha-D-muramoyl-L-alanyl-gamma-D-glutamyl-L-lysyl-D-alanyl-D-alanine + ADP + phosphate + H(+)
- Rfe, UDP-N-acetylmuramyl pentapeptide phosphotransferase/UDP-N-acetylglucosamine-1-phosphate transferase (COG0472; EC 2.7.8.13): BT_RS00250 (WP_009039951.1, 340 aa), BT_RS01930 (WP_011107246.1, 329 aa), BT_RS06780 (WP_011107718.1, 368 aa), BT_RS14645 (WP_011108521.1, 355 aa), BT_RS17465 (WP_008763716.1, 422 aa)
  UDP-N-acetyl-alpha-D-muramoyl-L-alanyl-gamma-D-glutamyl-L-lysyl-D-alanyl-D-alanine + di-trans,octa-cis-undecaprenyl phosphate = Mur2Ac(oyl-L-Ala-gamma-D-Glu-L-Lys-D-Ala-D-Ala)-di-trans,octa-cis-undecaprenyl diphosphate + UMP
- MurG, UDP-N-acetylglucosamine:LPS N-acetylglucosamine transferase (COG0707; EC 2.4.1.227): BT_RS17450 (WP_011108837.1, 372 aa)
  Mur2Ac(oyl-L-Ala-gamma-D-Glu-L-Lys-D-Ala-D-Ala)-di-trans,octa-cis-undecaprenyl diphosphate + UDP-N-acetyl-alpha-D-glucosamine = beta-D-GlcNAc-(1->4)-Mur2Ac(oyl-L-Ala-gamma-D-Glu-L-Lys-D-Ala-D-Ala)-di-trans,octa-cis-undecaprenyl diphosphate + UDP + H(+)
- MurI, Glutamate racemase (COG0796; EC 5.1.1.3): BT_RS18765 (WP_011108947.1, 280 aa)
  L-glutamate = D-glutamate
- DdlA, D-alanine-D-alanine ligase (COG1181; EC 6.3.2.4): BT_RS18720 (WP_008762649.1, 324 aa)
  2 D-alanine + ATP = D-alanyl-D-alanine + ADP + phosphate + H(+)
- Alr, Alanine racemase (COG0787; EC 5.1.1.1): BT_RS20700 (WP_008760984.1, 849 aa)
  L-alanine = D-alanine
